One subsystem of EMBL GEMs Acetobacter persici TMW2 1084, a genome-scale metabolic model of Acetobacter persici TMW2 1084: 75 reactions and 5 genes.
The model file names no subsystems; reactions are grouped by the subsystem or pathway that their identifiers have in BiGG, VMH, KEGG or MetaCyc, so a group may be only a fragment of its pathway.

1. (R)-Propane-1,2-diol transport via diffusion (extracellular to periplasm)
   (R)-Propane-1,2-diol [extracellular space] <-> (R)-Propane-1,2-diol [periplasm]

2. D Glycerate 2 phosphate transport via diffusion extracellular to periplasm
   D-Glycerate 2-phosphate [extracellular space] <-> D-Glycerate 2-phosphate [periplasm]
   Genes: WP_077929726.1

3. 3 hydroxyphenylacetic acid transport via diffusion extracellular to periplasm
   3 Hydroxyphenylacetic acid [extracellular space] <-> 3 Hydroxyphenylacetic acid [periplasm]
   Genes: WP_077929726.1

4. LalaDgluMdap (tripeptide) transport via diffusion (extracellular to periplasm)
   L-alanine-D-glutamate-meso-2,6-diaminoheptanedioate [extracellular space] <-> L-alanine-D-glutamate-meso-2,6-diaminoheptanedioate [periplasm]

5. 3 Phospho D glycerate transport via diffusion extracellular to periplasm
   3-Phospho-D-glycerate [extracellular space] <-> 3-Phospho-D-glycerate [periplasm]
   Genes: WP_077929726.1

6. LalaDgluMdapDala (pentapeptide) transport via diffusion (extracellular to periplasm)
   L-alanine-D-glutamate-meso-2,6-diaminoheptanedioate-D-alanine [extracellular space] <-> L-alanine-D-glutamate-meso-2,6-diaminoheptanedioate-D-alanine [periplasm]

7. 4-aminobutyrate transport via diffusion (extracellular to periplasm)
   4-Aminobutanoate [extracellular space] <-> 4-Aminobutanoate [periplasm]

8. Cisaconitat transport via diffusion extracellular to periplasm
   Cis-Aconitate [extracellular space] <-> Cis-Aconitate [periplasm]
   Genes: WP_077929726.1

9. Acetate transport via diffusion (extracellular to periplasm)
   Acetate [extracellular space] <-> Acetate [periplasm]
   Genes: pal or JK199_RS03635

10. Alpha-ketoglutarate transport via diffusion (extracellular to periplasm)
   2-Oxoglutarate [extracellular space] <-> 2-Oxoglutarate [periplasm]

11. D-alanyl-D-alanine (DalaDala) transport via diffusion (extracellular to periplasm)
   D-Alanyl-D-alanine [extracellular space] <-> D-Alanyl-D-alanine [periplasm]

12. GlcNAc-anhMurNAc transport via diffusion (extracellular to periplasm)
   N-Acetyl-D-glucosamine(anhydrous)N-Acetylmuramic acid [extracellular space] <-> N-Acetyl-D-glucosamine(anhydrous)N-Acetylmuramic acid [periplasm]

13. Arsenite transport via diffusion (extracellular to periplasm)
   Arsenite [extracellular space] <-> Arsenite [periplasm]

14. L-aspartate transport via diffusion (extracellular to periplasm)
   L-Aspartate [extracellular space] <-> L-Aspartate [periplasm]

15. Butyrate transport via diffusion (extracellular to periplasm)
   Butyrate (n-C4:0) [extracellular space] <-> Butyrate (n-C4:0) [periplasm]
   Genes: pal or JK199_RS03635

16. Calcium (Ca+2) transport via diffusion (extracellular to periplasm), EC 3.6.3.8
   Calcium [extracellular space] <-> Calcium [periplasm]
   Genes: pal or JK199_RS03635

17. Cadmium (Cd+2) transport via diffusion (extracellular to periplasm)
   Cadmium [extracellular space] <-> Cadmium [periplasm]
   Genes: pal or JK199_RS03635

18. Citrate transport via diffusion (extracellular to periplasm)
   Citrate [extracellular space] <-> Citrate [periplasm]

19. Chloride (Cl-1) transport via diffusion (extracellular to periplasm)
   Chloride [extracellular space] <-> Chloride [periplasm]
   Genes: pal or JK199_RS03635

20. CO2 transport via diffusion (extracellular to periplasm)
   CO2 [extracellular space] <-> CO2 [periplasm]
   Genes: pal or JK199_RS03635

21. Cobalt (Co+2) transport via diffusion (extracellular to periplasm)
   Co2+ [extracellular space] <-> Co2+ [periplasm]
   Genes: pal or JK199_RS03635

22. Copper (Cu+2) transport via diffusion (extracellular to periplasm)
   Cu2+ [extracellular space] <-> Cu2+ [periplasm]
   Genes: pal or JK199_RS03635

23. Copper (Cu+1) transport via diffusion (extracellular to periplasm)
   Cu+ [extracellular space] <-> Cu+ [periplasm]
   Genes: pal or JK199_RS03635

24. D-Alanine transport via diffusion (extracellular to periplasm)
   D-Alanine [extracellular space] <-> D-Alanine [periplasm]

25. D-arabinose transport via diffusion (extracellular to periplasm)
   D Arabinose [extracellular space] <-> D Arabinose [periplasm]
   Genes: WP_077929726.1

26. D-lactate transport via diffusion (extracellular to periplasm)
   D-Lactate [extracellular space] <-> D-Lactate [periplasm]

27. Deoxyribose transport via diffusion extracellular to periplasm
   Deoxyribose [extracellular space] <-> Deoxyribose [periplasm]
   Genes: WP_077929726.1

28. Ethanol transport via diffusion (extracellular to periplasm)
   Ethanol [extracellular space] <-> Ethanol [periplasm]
   Genes: pal or JK199_RS03635

29. Iron (II) transport via diffusion (extracellular to periplasm)
   Fe2+ [extracellular space] <-> Fe2+ [periplasm]
   Genes: pal or JK199_RS03635

30. Iron (III) transport via diffusion (extracellular to periplasm)
   Fe3+ [extracellular space] <-> Fe3+ [periplasm]
   Genes: pal or JK199_RS03635

31. Formamide transport via diffusion extracellular to periplasm
   Formamide [extracellular space] <-> Formamide [periplasm]
   Genes: WP_077929726.1

32. Formate transport via diffusion (extracellular to periplasm)
   Formate [extracellular space] <-> Formate [periplasm]
   Genes: pal or JK199_RS03635

33. D-galactose transport via diffusion (extracellular to periplasm)
   D-Galactose [extracellular space] <-> D-Galactose [periplasm]

34. Glucose transport via diffusion (extracellular to periplasm)
   D-Glucose [extracellular space] <-> D-Glucose [periplasm]
   Genes: WP_077931346.1

35. D-glucuronat transport via diffusion (extracellular to periplasm)
   D-Glucuronate [extracellular space] <-> D-Glucuronate [periplasm]
   Genes: pal or JK199_RS03635

36. Glycerol-3-phosphate transport via diffusion (extracellular to periplasm)
   Glycerol 3-phosphate [extracellular space] <-> Glycerol 3-phosphate [periplasm]

37. Glycerol transport via diffusion (extracellular to periplasm)
   Glycerol [extracellular space] <-> Glycerol [periplasm]
   Genes: pal or WP_077931346.1 or JK199_RS03635

38. H2O transport via diffusion (extracellular to periplasm)
   H2O [extracellular space] <-> H2O [periplasm]
   Genes: pal or JK199_RS03465 or JK199_RS03635 (can also be spontaneous)

39. Hydrogen transport via diffusion (extracellular to periplasm)
   H2 [extracellular space] <-> H2 [periplasm]
   Genes: pal or JK199_RS03635

40. L-histidine transport via diffusion (extracellular to periplasm)
   L-Histidine [extracellular space] <-> L-Histidine [periplasm]

41. Proton transport via diffusion (extracellular to periplasm)
   H+ [extracellular space] <-> H+ [periplasm]
   Genes: pal or JK199_RS03635

42. Hypoxanthine transport via diffusion (extracellular to periplasm)
   Hypoxanthine [extracellular space] <-> Hypoxanthine [periplasm]
   Genes: pal or JK199_RS03635

43. Citrate transport via diffusion extracellular to periplasm
   Isocitrate [extracellular space] <-> Isocitrate [periplasm]
   Genes: WP_077929726.1

44. Potassium transport via diffusion (extracellular to periplasm)
   Potassium [extracellular space] <-> Potassium [periplasm]
   Genes: pal or JK199_RS03635

45. L-leucine transport via diffusion (extracellular to periplasm)
   L-Leucine [extracellular space] <-> L-Leucine [periplasm]
   Genes: pal or JK199_RS03635

46. L-lactate transport via diffusion (extracellular to periplasm)
   L-Lactate [extracellular space] <-> L-Lactate [periplasm]

47. L-lysine transport via diffusion (extracellular to periplasm)
   L-Lysine [extracellular space] <-> L-Lysine [periplasm]
   Genes: pal or JK199_RS03635

48. Melibiose transport via diffusion (extracellular to periplasm)
   Melibiose [extracellular space] <-> Melibiose [periplasm]

49. Methanol transport via diffusion (extracellular to periplasm)
   Methanol [extracellular space] <-> Methanol [periplasm]
   Genes: pal or JK199_RS03635

50. Magnesium (Mg+2) transport via diffusion (extracellular to periplasm)
   Magnesium [extracellular space] <-> Magnesium [periplasm]
   Genes: pal or JK199_RS03635

51. Manganese (Mn+2) transport via diffusion (extracellular to periplasm)
   Mn2+ [extracellular space] <-> Mn2+ [periplasm]
   Genes: pal or JK199_RS03635

52. Molybdate transport via diffusion (extracellular to periplasm)
   Molybdate [extracellular space] <-> Molybdate [periplasm]
   Genes: pal or JK199_RS03635

53. Methanesulfonate transport via diffusion (extracellular to periplasm)
   Methanesulfonate [extracellular space] <-> Methanesulfonate [periplasm]
   Genes: pal or JK199_RS03635

54. Sodium transport via diffusion (extracellular to periplasm)
   Sodium [extracellular space] <-> Sodium [periplasm]
   Genes: pal or JK199_RS03635

55. Ammonia transport via diffusion (extracellular to periplasm)
   Ammonium [extracellular space] <-> Ammonium [periplasm]
   Genes: pal or JK199_RS03635 (can also be spontaneous)

56. Nickel transport via diffusion (extracellular to periplasm)
   Nickel [extracellular space] <-> Nickel [periplasm]
   Genes: pal or JK199_RS03635

57. Nitrite transport via diffusion (extracellular to periplasm)
   Nitrite [extracellular space] <-> Nitrite [periplasm]
   Genes: pal or JK199_RS03635

58. Nitrate transport via diffusion (extracellular to periplasm)
   Nitrate [extracellular space] <-> Nitrate [periplasm]
   Genes: pal or JK199_RS03635

59. Oxaloacetate transport via diffusion extracellular to periplasm, EC 5.3.2.2
   Oxaloacetate [extracellular space] <-> Oxaloacetate [periplasm]
   Genes: WP_077929726.1

60. L-phenylalanine transport via diffusion (extracellular to periplasm)
   L-Phenylalanine [extracellular space] <-> L-Phenylalanine [periplasm]

61. Phosphate transport via diffusion (extracellular to periplasm)
   Phosphate [extracellular space] <-> Phosphate [periplasm]
   Genes: pal or JK199_RS03635

62. Propionate transport via diffusion
   Propionate (n-C3:0) [extracellular space] <-> Propionate (n-C3:0) [periplasm]
   Genes: pal or JK199_RS03635

63. Pyruvate transport via diffusion (extracellular to periplasm)
   Pyruvate [extracellular space] <-> Pyruvate [periplasm]
   Genes: pal or JK199_RS03635

64. Raffinose transport transport via diffusion extracellular to periplasm
   Raffinose [extracellular space] <-> Raffinose [periplasm]
   Genes: WP_077929726.1

65. Sulfite transport via diffusion (extracellular to periplasm)
   Sulfite [extracellular space] <-> Sulfite [periplasm]
   Genes: pal or JK199_RS03635

66. Sulfate transport via diffusion (extracellular to periplasm)
   Sulfate [extracellular space] <-> Sulfate [periplasm]
   Genes: pal or JK199_RS03635

67. D-tartrate transport via diffusion (extracellular to periplasm)
   D-tartrate [extracellular space] <-> D-tartrate [periplasm]

68. Tetrathionate transport via diffusion extracellular to periplasm
   Tetrathionate [extracellular space] <-> Tetrathionate [periplasm]
   Genes: WP_077929726.1

69. L-threonine transport via diffusion (extracellular to periplasm)
   L-Threonine [extracellular space] <-> L-Threonine [periplasm]

70. Trehalose transport via diffusion (extracellular to periplasm)
   Trehalose [extracellular space] <-> Trehalose [periplasm]

71. L-tryptophan transport via diffusion (extracellular to periplasm)
   L-Tryptophan [extracellular space] <-> L-Tryptophan [periplasm]

72. Thiosulfate transport via diffusion (extracellular to periplasm)
   Thiosulfate [extracellular space] <-> Thiosulfate [periplasm]
   Genes: pal or JK199_RS03635

73. L-tyrosine transport via diffusion (extracellular to periplasm)
   L-Tyrosine [extracellular space] <-> L-Tyrosine [periplasm]

74. L-valine transport via diffusion (extracellular to periplasm)
   L-Valine [extracellular space] <-> L-Valine [periplasm]
   Genes: pal or JK199_RS03635

75. Zinc (Zn+2) transport via diffusion (extracellular to periplasm)
   Zinc [extracellular space] <-> Zinc [periplasm]
   Genes: pal or JK199_RS03635

Subsystem: Transport, Outer Membrane Porin